# Aco001600 targets (part 3 of 3)

Organism: Ananas comosus
Source: PlantRegMap
Method: promoter scan with the factor's binding motif, no further support

Genes with the motif in their promoter, continued:
Aco000978, Aco011094, Aco017365, Aco008066, Aco012901, Aco009782, Aco002245, Aco011638, Aco020667, Aco012573, Aco002731, Aco007415, Aco001516, Aco008412, Aco018106, Aco000684, Aco011897, Aco026310, Aco010996, Aco006255, Aco007990, Aco007326, Aco020586, Aco011786, Aco021008,
Aco015065, Aco015493, Aco005585, Aco031657, Aco030865, Aco007908, Aco023538, Aco029939, Aco005314, Aco001337, Aco006693, Aco002831, Aco012107, Aco001780, Aco007171, Aco001048, Aco012720, Aco010686, Aco011729, Aco021413, Aco012320, Aco018344, Aco006317, Aco008531, Aco018142,
Aco027134, Aco003253, Aco012054, Aco025438, Aco004777, Aco017937, Aco012827, Aco022930, Aco029320, Aco026408, Aco008065, Aco005161, Aco003156, Aco004302, Aco018354, Aco007555, Aco018830, Aco025011, Aco015852, Aco021511, Aco007127, Aco016474, Aco018287, Aco022567, Aco027659,
Aco017990, Aco005418, Aco011741, Aco000946, Aco014197, Aco016679, Aco014108, Aco021495, Aco019424, Aco008331, Aco006868, Aco029972, Aco014841, Aco013705, Aco023207, Aco017068, Aco014849, Aco004096, Aco013360, Aco000810, Aco013086, Aco015608, Aco007079, Aco000229, Aco019072,
Aco030479, Aco009175, Aco028694, Aco005891, Aco027370, Aco023065, Aco014800, Aco029498, Aco012021, Aco011397, Aco004259, Aco021538, Aco000361, Aco020728, Aco018863, Aco005412, Aco018882, Aco013070, Aco029082, Aco021633, Aco027193, Aco017662, Aco002402, Aco024865, Aco014829,
Aco003676, Aco029959, Aco006674, Aco026956, Aco016761, Aco008367, Aco000066, Aco016074, Aco023279, Aco013185, Aco023310, Aco011745, Aco018699, Aco026691, Aco013029, Aco024567, Aco001504, Aco011563, Aco002882, Aco006686, Aco008579, Aco016219, Aco025575, Aco013518, Aco018875,
Aco004049, Aco011580, Aco006395, Aco017291, Aco011301, Aco022326, Aco031250, Aco011625, Aco012986, Aco000580, Aco000085, Aco003504, Aco018043, Aco005563, Aco000570, Aco020340, Aco026680, Aco028411, Aco005403, Aco004900, Aco007574, Aco029518, Aco009283, Aco017748, Aco025306,
Aco009363, Aco027994, Aco021128, Aco007740, Aco018853, Aco013499, Aco020138, Aco009964, Aco017533, Aco019945, Aco004882, Aco011798, Aco002397, Aco012731, Aco007498, Aco022910, Aco008744, Aco010678, Aco026758, Aco017549, Aco030626, Aco030982, Aco000091, Aco029302, Aco013738,
Aco013156, Aco009779, Aco011738, Aco004073, Aco000755, Aco028070, Aco027165, Aco011435, Aco022577, Aco023260, Aco018593, Aco008225, Aco013732, Aco012726, Aco008986, Aco018813, Aco031808, Aco012109, Aco006408, Aco012487, Aco003336, Aco014045, Aco002614, Aco029466, Aco013190,
Aco016946, Aco030784, Aco011158, Aco013795, Aco007460, Aco004441, Aco022976, Aco011852, Aco018085, Aco016177, Aco012241, Aco024437, Aco006352, Aco000073, Aco011863, Aco019646, Aco019900, Aco012122, Aco002180, Aco023850, Aco017236, Aco012938, Aco031762, Aco016420, Aco022051,
Aco014919, Aco022838, Aco010309, Aco029762, Aco016886, Aco014423, Aco005561, Aco002480, Aco011103, Aco019908, Aco002494, Aco020429, Aco021866, Aco001935, Aco001554, Aco003629, Aco010581, Aco021106, Aco011083, Aco012841, Aco030608, Aco003593, Aco014986, Aco027904, Aco004491,
Aco012688, Aco020330, Aco016956, Aco009159, Aco029172, Aco027760, Aco008179, Aco020898, Aco007923, Aco019360, Aco010712, Aco014057, Aco000346, Aco010188, Aco003099, Aco002015, Aco022061, Aco021197, Aco009549, Aco021320, Aco005721, Aco029553, Aco001304, Aco024128, Aco005572,
Aco005417, Aco002610, Aco026798, Aco004091, Aco030630, Aco017739, Aco001165, Aco026413, Aco006041, Aco001575, Aco013218, Aco008842, Aco015689, Aco008116, Aco000657, Aco017950, Aco007856, Aco015121, Aco008344, Aco004158, Aco005415, Aco030335, Aco007339, Aco014947, Aco019745,
Aco015474, Aco002107, Aco020089, Aco001326, Aco007283, Aco009747, Aco028257, Aco006571, Aco024234, Aco006677, Aco012270, Aco003070, Aco019657, Aco021763, Aco012712, Aco009772, Aco009086, Aco019090, Aco030588, Aco022863, Aco023852, Aco004657, Aco023964, Aco005042, Aco028003,
Aco016125, Aco006309, Aco014754, Aco004132, Aco020092, Aco018250, Aco005154, Aco013679, Aco005528, Aco023646, Aco024343, Aco008079, Aco005661, Aco025878, Aco011014, Aco031846, Aco030420, Aco011871, Aco006749, Aco022929, Aco026736, Aco019931, Aco005699, Aco022013, Aco022143,
Aco024680, Aco002371, Aco004346, Aco001741, Aco007280, Aco012451, Aco025157, Aco013458, Aco012325, Aco006280, Aco017496, Aco003790, Aco007534, Aco002066, Aco023505, Aco018559, Aco026737, Aco021628, Aco015900, Aco002692, Aco005676, Aco008211, Aco024190, Aco002170, Aco001331,
Aco014343, Aco002689, Aco011746, Aco021769, Aco012144, Aco007229, Aco002935, Aco029097, Aco006150, Aco013824, Aco016069, Aco025623, Aco013799, Aco015247, Aco016949, Aco012862, Aco008606, Aco011018, Aco026860, Aco005426, Aco029821, Aco012397, Aco009375, Aco021810, Aco001579,
Aco009919, Aco006206, Aco018536, Aco029258, Aco009991, Aco011152, Aco007913, Aco016623, Aco004916, Aco019577, Aco002321, Aco007095, Aco024133, Aco000145, Aco010847, Aco020151, Aco030304, Aco008006, Aco000340, Aco014930, Aco000297, Aco015679, Aco020845, Aco030256, Aco028790,
Aco018115, Aco018111, Aco025915, Aco018720, Aco018092, Aco026569, Aco022112, Aco021904, Aco020578, Aco002710, Aco021781, Aco013146, Aco016643, Aco018752, Aco004928, Aco002875, Aco007308, Aco004205, Aco013682, Aco027419, Aco026583, Aco010190, Aco026167, Aco028373, Aco018275,
Aco025557, Aco023423, Aco002943, Aco006257, Aco029616, Aco015079, Aco012870, Aco002783, Aco005979, Aco015705, Aco000242, Aco001653, Aco010963, Aco019538, Aco024571, Aco008354, Aco015501, Aco000912, Aco006426, Aco004621, Aco005688, Aco004019, Aco031389, Aco003765, Aco007721,
Aco021927, Aco000161, Aco010183, Aco012909, Aco026820, Aco030306, Aco011361, Aco001325, Aco014415, Aco019069, Aco011569, Aco009216, Aco004068, Aco001543, Aco003424, Aco022864, Aco015346, Aco007042, Aco011244, Aco013567, Aco011865, Aco024142, Aco023881, Aco007380, Aco015820,
Aco000761, Aco022644, Aco008269, Aco016382, Aco002786, Aco000220, Aco010572, Aco010196, Aco011088, Aco031882, Aco017046, Aco001384, Aco022474, Aco014491, Aco012286, Aco003558, Aco004637, Aco006409, Aco006924, Aco026172, Aco006591, Aco012244, Aco028873, Aco003861, Aco000725,
Aco023890, Aco023785, Aco002717, Aco015369, Aco031726, Aco009378, Aco030268, Aco011627, Aco004932, Aco009286, Aco014335, Aco008982, Aco030515, Aco023525, Aco018286, Aco029563, Aco012340, Aco020178, Aco010842, Aco002748, Aco019483, Aco025251, Aco018626, Aco007051, Aco001004,
Aco011785, Aco020565, Aco021423, Aco017326, Aco009563, Aco000348, Aco008721, Aco018857, Aco006053, Aco006398, Aco018851, Aco001911, Aco004454, Aco029768, Aco028222, Aco029639, Aco013090, Aco030537, Aco029733, Aco015350, Aco016251, Aco003210, Aco013476, Aco026445, Aco013126,
Aco008221, Aco016644, Aco029432, Aco003786, Aco006739, Aco016660, Aco001622, Aco007084, Aco015216, Aco015259, Aco022566, Aco030282, Aco006950, Aco021800, Aco000523, Aco003739, Aco011406, Aco024549, Aco019553, Aco017437, Aco016966, Aco031768, Aco005414, Aco015557, Aco027351,
Aco031682, Aco022274, Aco007416, Aco024565, Aco014030, Aco022198, Aco010321, Aco026011, Aco004095, Aco022066, Aco013614, Aco020971, Aco003475, Aco021832, Aco016513, Aco020822, Aco024090, Aco022877, Aco006117, Aco011879, Aco021404, Aco017431, Aco003999, Aco013338, Aco020405,
Aco027927, Aco012243, Aco009377, Aco014535, Aco014617, Aco006746, Aco011402, Aco004952, Aco001156, Aco008292, Aco000661, Aco022300, Aco008973, Aco014086, Aco007360, Aco005155, Aco024111, Aco007233, Aco009903, Aco031841, Aco005233, Aco005356, Aco011317, Aco017522, Aco029684,
Aco026781, Aco020397, Aco000814, Aco000686, Aco018063, Aco015799, Aco018623, Aco003309, Aco010878, Aco024667, Aco017873, Aco022147, Aco017751, Aco020359, Aco002194, Aco001098, Aco020696, Aco000654, Aco005942, Aco000357, Aco000094, Aco005123, Aco025950, Aco023878, Aco016222,
Aco007920, Aco006675, Aco015191, Aco016566, Aco008226, Aco028138, Aco011482, Aco005076, Aco028023, Aco006523, Aco026999, Aco009321, Aco003483, Aco014922, Aco017018, Aco000780, Aco007119, Aco006944, Aco001812, Aco010911, Aco018460, Aco004399, Aco009600, Aco008807, Aco016061,
Aco011655, Aco002580, Aco000653, Aco015797, Aco002998, Aco014039, Aco004015, Aco007609, Aco011043, Aco018436, Aco018951, Aco001612, Aco007893, Aco021759, Aco010224, Aco022058, Aco000444, Aco001815, Aco000468, Aco011718, Aco024636, Aco008514, Aco027869, Aco010506, Aco013305,
Aco025777, Aco029041, Aco001286, Aco009999, Aco031737, Aco024877, Aco029900, Aco022935, Aco023369, Aco003673, Aco006860, Aco018439, Aco022153, Aco005738, Aco000390, Aco031045, Aco014245, Aco028761, Aco017412, Aco005948, Aco013528, Aco018672, Aco010023, Aco007881, Aco007882,
Aco012275, Aco016158, Aco006297, Aco001021, Aco000869, Aco015982, Aco017684, Aco021396, Aco012698, Aco016106, Aco004690, Aco003682, Aco024424, Aco014308, Aco021251, Aco002407, Aco006119, Aco008924, Aco017853, Aco026808, Aco001118, Aco005684, Aco024457, Aco004206, Aco018876,
Aco017507, Aco007347, Aco011762, Aco015734, Aco002316, Aco021373, Aco012314, Aco001346, Aco004353, Aco020476, Aco000006, Aco024697, Aco029481, Aco007818, Aco020425, Aco008189, Aco004915, Aco016018, Aco002449, Aco007407, Aco011376, Aco002655, Aco013830, Aco005118, Aco001055,
Aco018948, Aco015431, Aco005156, Aco007294, Aco023513, Aco015534, Aco017161, Aco011309, Aco006428, Aco013007, Aco012151, Aco009449, Aco011259, Aco030480, Aco000640, Aco016345, Aco022151, Aco013180, Aco004814, Aco027513, Aco013067, Aco013615, Aco004067, Aco019691, Aco026504,
Aco005377, Aco020752, Aco007970, Aco013203, Aco004860, Aco004084, Aco000479, Aco012416, Aco020613, Aco005751, Aco007959, Aco003555, Aco016320, Aco020656, Aco002577, Aco010354, Aco006666, Aco005745, Aco025405, Aco021340, Aco015372, Aco011032, Aco026896, Aco023705, Aco007006,
Aco014933, Aco011610, Aco013838, Aco006208, Aco007205, Aco014770, Aco003236, Aco010027, Aco010501, Aco010431, Aco005091, Aco012108, Aco007981, Aco024439, Aco019369, Aco014834, Aco014522, Aco029588, Aco012806, Aco009851, Aco016604, Aco031559, Aco006697, Aco006502, Aco000634,
Aco011522, Aco021042, Aco018992, Aco029356, Aco001601, Aco019019, Aco029396, Aco014461, Aco001846, Aco022245, Aco025313, Aco030146, Aco003565, Aco022019, Aco031732, Aco001619, Aco004831, Aco017438, Aco025366, Aco006312, Aco009546, Aco014824, Aco007521, Aco018059, Aco023292,
Aco000772, Aco008236, Aco000355, Aco009281, Aco000276, Aco009028, Aco018537, Aco009487, Aco007830, Aco016203, Aco012633, Aco004543, Aco021290, Aco021726, Aco008368, Aco016860, Aco019259, Aco025496, Aco011893, Aco000628, Aco005242, Aco017847, Aco003665, Aco019693, Aco012809,
Aco013368, Aco024103, Aco015858, Aco013443, Aco013489, Aco012383, Aco012006, Aco014654, Aco000192, Aco009477, Aco022831, Aco021307, Aco010570, Aco001161, Aco012920, Aco005291, Aco013851, Aco031834, Aco002436, Aco002272, Aco020733, Aco010697, Aco006642, Aco013626, Aco008063,
Aco008945, Aco000277, Aco003968, Aco008668, Aco003607, Aco016115, Aco004046, Aco014425, Aco016059, Aco004553, Aco016742, Aco004587, Aco005105, Aco010386, Aco027551, Aco006251, Aco018176, Aco013299, Aco030791, Aco028349, Aco027571, Aco000974, Aco016647, Aco005300, Aco023509,
Aco025844, Aco025088, Aco006044, Aco001080, Aco031769, Aco007257, Aco023814, Aco014238, Aco003006, Aco009203, Aco022693, Aco014665, Aco009980, Aco017420, Aco001033, Aco009545, Aco017602, Aco013536, Aco030012, Aco031745, Aco003416, Aco030857, Aco021407, Aco011681, Aco004967,
Aco021826, Aco012199, Aco011052, Aco001459, Aco001039, Aco011217, Aco010282, Aco007502, Aco012015, Aco008427, Aco019413, Aco026549, Aco004113, Aco012259, Aco024673, Aco007109, Aco002151, Aco001559, Aco016928, Aco007889, Aco006111, Aco001497, Aco002536, Aco022322, Aco023767,
Aco029534, Aco005980, Aco025811, Aco013038, Aco012523, Aco018026, Aco019474, Aco030199, Aco031765, Aco020908, Aco003451, Aco025877, Aco018571, Aco028302, Aco006052, Aco022690, Aco001963, Aco011275, Aco005657, Aco021124, Aco011233, Aco016672, Aco022334, Aco008396, Aco019554,
Aco008224, Aco004092, Aco003591, Aco000239, Aco013182, Aco031293, Aco005700, Aco009472, Aco029116, Aco006959, Aco005112, Aco025845, Aco012767, Aco010302, Aco013785, Aco004759, Aco021658, Aco004877, Aco022614, Aco030417, Aco008315, Aco020947, Aco017848, Aco001251, Aco029429,
Aco010845, Aco006086, Aco007553, Aco022166, Aco001508, Aco004051, Aco011084, Aco005639, Aco017406, Aco024633, Aco008796, Aco023568, Aco005693, Aco012076, Aco018049, Aco017286, Aco016770, Aco008437, Aco006997, Aco007558, Aco003602, Aco017335, Aco018358, Aco023903, Aco012119,
Aco000445, Aco010871, Aco005959, Aco031678, Aco005643, Aco021572, Aco022742, Aco013405, Aco018211, Aco005281, Aco005457, Aco014171, Aco005268, Aco001980, Aco018888, Aco012835, Aco006188, Aco010407, Aco011568, Aco022823, Aco008209, Aco012757, Aco023865, Aco003196, Aco016654,
Aco000167, Aco025247, Aco016148, Aco027412, Aco004333, Aco031519, Aco019052, Aco004740, Aco011238, Aco006810, Aco008024, Aco016990, Aco014149, Aco000618, Aco010890, Aco027061, Aco007461, Aco014110, Aco008817, Aco003963, Aco018937, Aco030368, Aco017685, Aco005956, Aco025780,
Aco006003, Aco003950, Aco023597, Aco012627, Aco022062, Aco024468, Aco020393, Aco021806, Aco005483, Aco000349, Aco022325, Aco009466, Aco006947, Aco012088, Aco007467, Aco014367, Aco024428, Aco028307, Aco006569, Aco015154, Aco018425, Aco007450, Aco004758, Aco001008, Aco005641,
Aco007207, Aco020847, Aco016757, Aco017491, Aco022496, Aco022559, Aco018812, Aco003073, Aco019308, Aco014671, Aco001621, Aco007010, Aco006101, Aco015337, Aco016028, Aco012224, Aco021395, Aco019829, Aco017101, Aco013124, Aco028032, Aco020115, Aco016394, Aco010746, Aco009130,
Aco030776, Aco003294, Aco016225, Aco002601, Aco011056, Aco022032, Aco027877, Aco029918, Aco024003, Aco019615, Aco008351, Aco019735, Aco002493, Aco010281, Aco011130, Aco008778, Aco014787, Aco011395, Aco008840, Aco009969, Aco008552, Aco013770, Aco009637, Aco010186, Aco000221,
Aco007511, Aco002405, Aco015948, Aco008290, Aco012310, Aco015760, Aco005556, Aco012382, Aco009317, Aco004258, Aco002800, Aco013755, Aco006445, Aco019544, Aco017624, Aco007943, Aco008243, Aco001345, Aco006548, Aco014679, Aco009206, Aco003034, Aco003605, Aco021668, Aco017139,
Aco009992, Aco021480, Aco000635, Aco023451, Aco030740, Aco011472, Aco012252, Aco002068, Aco004518, Aco012145, Aco015277, Aco027259, Aco017148, Aco007363, Aco021926, Aco024560, Aco000846, Aco004611, Aco004030, Aco028275, Aco022221, Aco010241, Aco002404, Aco010534, Aco008528,
Aco014063, Aco028320, Aco022290, Aco006495, Aco005193, Aco031813, Aco021356, Aco008613, Aco002380, Aco004109, Aco005477, Aco012788, Aco026901, Aco019232, Aco007466, Aco007967, Aco029833, Aco016435, Aco015610, Aco020856, Aco019972, Aco020149, Aco016930, Aco009833, Aco028037,
Aco016932, Aco004546, Aco024188, Aco011291, Aco023091, Aco021852, Aco014588, Aco029929, Aco004075, Aco024595, Aco018641, Aco011051, Aco021514, Aco004913, Aco019479, Aco004257, Aco025441, Aco003595, Aco004929, Aco002680, Aco017332, Aco030503, Aco030366, Aco015731, Aco020318,
Aco008662, Aco013393, Aco017535, Aco014220, Aco004361, Aco003934, Aco024376, Aco012263, Aco019434, Aco017060, Aco000354, Aco011597, Aco025925, Aco030618, Aco010115, Aco031495, Aco021521, Aco003076, Aco007016, Aco007966, Aco011645, Aco015012, Aco024874, Aco019063, Aco012256,
Aco015512, Aco009292, Aco017385, Aco001637, Aco005001, Aco021130, Aco001884, Aco001961, Aco015219, Aco015643, Aco018494, Aco005423, Aco024466, Aco030259, Aco006898, Aco011307, Aco018454, Aco015638, Aco002395, Aco011552, Aco008975, Aco029864, Aco012615, Aco014687, Aco021160,
Aco016863, Aco003563, Aco019549, Aco014355, Aco011859, Aco008734, Aco011966, Aco011606, Aco010652, Aco001175, Aco003553, Aco014962, Aco007316, Aco027121, Aco014566, Aco003149, Aco007803, Aco021635, Aco006314, Aco004656, Aco001892, Aco010532, Aco029751, Aco024206, Aco025505,
Aco017458, Aco016914, Aco021758, Aco016165, Aco009233, Aco000938, Aco019064, Aco014708, Aco000788, Aco013792, Aco023813, Aco023381, Aco002209, Aco018380, Aco016179, Aco015248, Aco003176, Aco008159, Aco028555, Aco016113, Aco011172, Aco020025, Aco009356, Aco011186, Aco017285,
Aco021760, Aco000182, Aco016258, Aco023413, Aco016743, Aco012355, Aco021040, Aco020338, Aco029255, Aco009413, Aco025422, Aco017734, Aco007499, Aco022077, Aco029390, Aco014138, Aco004693, Aco008078, Aco012729, Aco022552, Aco016649, Aco009103, Aco017227, Aco007362, Aco018864,
Aco027981, Aco005748, Aco006287, Aco002358, Aco017089, Aco010956, Aco006256, Aco019364, Aco014215, Aco010623, Aco001501, Aco014170, Aco007353, Aco016511, Aco003311, Aco024266, Aco003903, Aco010503, Aco026948, Aco002661, Aco030014, Aco016499, Aco031302, Aco030364, Aco012455,
Aco002332, Aco009230, Aco010564, Aco000139, Aco001570, Aco025555, Aco011314, Aco006168, Aco008252, Aco018320, Aco001303, Aco013057, Aco006933, Aco027647, Aco010217, Aco013675, Aco024509, Aco009688, Aco002623, Aco026472, Aco009150, Aco028005, Aco009211, Aco012904, Aco000248,
Aco010602, Aco001320, Aco002822, Aco001706, Aco003238, Aco027467, Aco017179, Aco008434, Aco023689, Aco013081, Aco014846, Aco014769, Aco004301, Aco004781, Aco004320, Aco027901, Aco017742, Aco012065, Aco017780, Aco006734, Aco006582, Aco026928, Aco009379, Aco015306, Aco018605,
Aco002585, Aco016095, Aco031428, Aco001700, Aco009412, Aco021976, Aco031464, Aco014782, Aco004498, Aco005651, Aco009895, Aco012694, Aco016126, Aco002769, Aco007140, Aco030917, Aco012315, Aco029039, Aco004363, Aco009320, Aco026571, Aco001898, Aco023861, Aco019628, Aco021848,
Aco012427, Aco013306, Aco027947, Aco023741, Aco011544, Aco016512, Aco014213, Aco005027, Aco008547, Aco018214, Aco028135, Aco002211, Aco022569, Aco002304, Aco014017, Aco020409, Aco013022, Aco030300, Aco000243, Aco016287, Aco006536, Aco014237, Aco000666, Aco005609, Aco013531,
Aco000317, Aco009083, Aco007591, Aco007875, Aco018069, Aco011529, Aco029793, Aco007295, Aco002252, Aco013396, Aco002425, Aco017517, Aco013361, Aco009704, Aco022217, Aco020922, Aco007705, Aco011777, Aco029508, Aco005734, Aco006870, Aco025931, Aco029620, Aco014236, Aco006583,
Aco029182, Aco002356, Aco016410, Aco016413, Aco015708, Aco013143, Aco011838, Aco002944, Aco004388, Aco000624, Aco000816, Aco026263, Aco016373, Aco000575, Aco008639, Aco006090, Aco005513, Aco006102, Aco007179, Aco027170, Aco029042, Aco004844, Aco022105, Aco006467, Aco018144,
Aco009500, Aco008801, Aco028905, Aco006907, Aco005963, Aco031266, Aco016039, Aco008249, Aco023824, Aco008297, Aco008903, Aco010018, Aco023025, Aco004473, Aco007165, Aco011829, Aco019778, Aco018756, Aco004901, Aco001861, Aco007181, Aco005911, Aco010001, Aco003808, Aco010875,
Aco031893, Aco031590, Aco024031, Aco005350, Aco015360, Aco006785, Aco007215, Aco010639, Aco018449, Aco013080, Aco019302, Aco002521, Aco001923, Aco002346, Aco031212, Aco010083, Aco010075, Aco004606, Aco030524, Aco017487, Aco004589, Aco030336, Aco005773, Aco015047, Aco023648,
Aco020448, Aco014590, Aco025525, Aco008759, Aco002899, Aco023420, Aco009572, Aco026685, Aco017290, Aco011862, Aco016678, Aco028794, Aco027797, Aco006060, Aco005837, Aco021653, Aco030850, Aco011523, Aco004268, Aco005337, Aco014876, Aco011546, Aco000222, Aco015671, Aco022022,
Aco013889, Aco029583, Aco024219, Aco004310, Aco012683, Aco009324, Aco006031, Aco011963, Aco002985, Aco023300, Aco012967, Aco022397, Aco011876, Aco029210, Aco022701, Aco028860, Aco010556, Aco028880, Aco001140, Aco021279, Aco004977, Aco004287, Aco003280, Aco021989, Aco022909,
Aco013571, Aco011979, Aco031862, Aco024775, Aco028922, Aco010216, Aco031378, Aco010002, Aco008218, Aco015925, Aco024279, Aco011251, Aco018065, Aco015715, Aco007007, Aco016263, Aco023544, Aco014489, Aco003421, Aco015195, Aco021101, Aco013279, Aco010022, Aco017039, Aco004953,
Aco007664, Aco015463, Aco002322, Aco008104, Aco017959, Aco024138, Aco031352, Aco028557, Aco027352, Aco004951, Aco026261, Aco017301, Aco014015, Aco009799, Aco023128, Aco019637, Aco000599, Aco012988, Aco016707, Aco029188, Aco011247, Aco014865, Aco002684, Aco005198, Aco026573,
Aco005827, Aco009351, Aco015206, Aco031730, Aco019195, Aco021387, Aco016185, Aco014436, Aco010530, Aco005548, Aco005397, Aco029792, Aco003833, Aco001115, Aco017294, Aco029066, Aco021908, Aco005152, Aco006176, Aco001885, Aco008804, Aco023514, Aco005632, Aco010797, Aco001058,
Aco012822, Aco009820, Aco011212, Aco000802, Aco004279, Aco001101, Aco008313, Aco015089, Aco025746, Aco013301, Aco031685, Aco021552, Aco010356, Aco000469, Aco006151, Aco018989, Aco009340, Aco015761, Aco012507, Aco009262, Aco001942, Aco007341, Aco002334, Aco012547, Aco019294,
Aco030903, Aco028707, Aco007017, Aco029707, Aco001076, Aco009348, Aco011448, Aco014103, Aco005841, Aco014611, Aco021543, Aco014785, Aco003932, Aco021352, Aco023158, Aco014632, Aco008512, Aco003785, Aco001886, Aco018592, Aco029430, Aco013119, Aco005549, Aco024976, Aco012893,
Aco030680, Aco001602, Aco003956, Aco003187, Aco000689, Aco014759, Aco008745, Aco001321, Aco009806, Aco031788, Aco008496, Aco030448, Aco002354, Aco011151, Aco006496, Aco021242, Aco007834, Aco004698, Aco008007, Aco012044, Aco020493, Aco008752, Aco014498, Aco004871, Aco019794,
Aco019138, Aco010021, Aco015187, Aco004772, Aco024929, Aco013609, Aco008075, Aco012469, Aco011572, Aco017131, Aco002081, Aco031608, Aco011385, Aco015628, Aco008199, Aco003447, Aco001111, Aco009152, Aco030726, Aco000818, Aco000804, Aco003761, Aco002687, Aco023141, Aco011667,
Aco002394, Aco004223, Aco009314, Aco000012, Aco011920, Aco014908, Aco028019, Aco010156, Aco004417, Aco019501, Aco024655, Aco025554, Aco025377, Aco007580, Aco013201, Aco010629, Aco008998, Aco000269, Aco015363, Aco019793, Aco019974, Aco015373, Aco008194, Aco009838, Aco001392,
Aco019350, Aco001530, Aco011053, Aco012182, Aco009266, Aco026959, Aco021595, Aco023418, Aco027655, Aco014877, Aco021801, Aco030055, Aco009607, Aco005386, Aco006953, Aco004607, Aco010490, Aco009335, Aco015658, Aco015096, Aco021672, Aco011499, Aco016830, Aco017738, Aco011139,
Aco000149, Aco019702, Aco002054, Aco028096, Aco007596, Aco019328, Aco015843, Aco020067, Aco009224, Aco000312, Aco006316, Aco012808, Aco015444, Aco001398, Aco016057, Aco024006, Aco000793, Aco016780, Aco017788, Aco023731, Aco011123, Aco003016, Aco010125, Aco031046, Aco029153,
Aco010105, Aco002755, Aco013103, Aco016432, Aco006423, Aco006077, Aco004006, Aco022578, Aco002139, Aco018238, Aco016574, Aco010906, Aco013231, Aco019429, Aco006820, Aco015846, Aco023217, Aco017440, Aco018475, Aco017957, Aco000882, Aco013631, Aco012486, Aco011256, Aco026657,
Aco006143, Aco014534, Aco026529, Aco002267, Aco005444, Aco002433, Aco001793, Aco013590, Aco017128, Aco016620, Aco016136, Aco002153, Aco011401, Aco005774, Aco004322, Aco010316, Aco014518, Aco015741, Aco005302, Aco014974, Aco027440, Aco002220, Aco017752, Aco023086, Aco022973,
Aco014631, Aco026670, Aco016437, Aco023989, Aco008714, Aco008365, Aco010715, Aco007375, Aco003201, Aco006089, Aco022174, Aco016230, Aco022480, Aco004934, Aco000782, Aco012236, Aco006236, Aco007796, Aco001551, Aco010166, Aco021102, Aco017994, Aco027643, Aco004248, Aco014095,
Aco016945, Aco001275, Aco015468, Aco018675, Aco029461, Aco022753, Aco014253, Aco020407, Aco002678, Aco008431, Aco031427, Aco006241, Aco013983, Aco011469, Aco010344, Aco001146, Aco020941, Aco022954, Aco012583, Aco005686, Aco004760, Aco030788, Aco002192, Aco013442, Aco006690,
Aco004026, Aco008488, Aco011818, Aco013722, Aco009608, Aco005719, Aco014551, Aco006295, Aco016285, Aco012050, Aco007214, Aco028094, Aco010124, Aco026899, Aco017683, Aco002971, Aco011998, Aco015603, Aco018031, Aco022414, Aco009692, Aco012828, Aco013757, Aco025810, Aco023294,
Aco003422, Aco021987, Aco030953, Aco003362, Aco008994, Aco012231, Aco026012, Aco017462, Aco031253, Aco002766, Aco002104, Aco027156, Aco003497, Aco005509, Aco002868, Aco002300, Aco015808, Aco003490, Aco015479, Aco017276, Aco029699, Aco010965, Aco024154, Aco011442, Aco018685,
Aco016093, Aco014558, Aco003751, Aco026864, Aco025078, Aco021470, Aco010807, Aco001306, Aco002744, Aco006447, Aco024702, Aco006015, Aco003941, Aco006758, Aco007325, Aco013309, Aco004335, Aco015580, Aco024670, Aco015503, Aco007524, Aco007953, Aco012686, Aco019629, Aco017198,
Aco000603, Aco016399, Aco002942, Aco020127, Aco001978, Aco009648, Aco016896, Aco007566, Aco013500, Aco001498, Aco026193, Aco015845, Aco007433, Aco008519, Aco001075, Aco027118, Aco017764, Aco010413, Aco006400, Aco025785, Aco012820, Aco001185, Aco000867, Aco004810, Aco022791,
Aco018513, Aco015764, Aco003188, Aco024092, Aco004816, Aco020394, Aco017747, Aco006592, Aco019248, Aco014820, Aco012570, Aco009672, Aco021291, Aco013172, Aco017869, Aco006760, Aco025872, Aco020937, Aco010615, Aco006446, Aco008938, Aco005820, Aco002774, Aco003316, Aco009963,
Aco025619, Aco001479, Aco022694, Aco010278, Aco023518, Aco004122, Aco007011, Aco030249, Aco022136, Aco027270, Aco013634, Aco016826, Aco005289, Aco006286, Aco015272, Aco007191, Aco016021, Aco024462, Aco002775, Aco004090, Aco012787, Aco002115, Aco004142, Aco015177, Aco017389,
Aco008051, Aco003738, Aco020671, Aco008551, Aco002255, Aco000887, Aco027477, Aco029923, Aco019517, Aco014398, Aco004570, Aco006442, Aco001255, Aco009081, Aco011556, Aco003276, Aco004250, Aco005553, Aco024250, Aco007812, Aco003791, Aco031848, Aco024109, Aco004898, Aco003153,
Aco025004, Aco016404, Aco003770, Aco008981, Aco001283, Aco019776, Aco015266, Aco007050, Aco004505, Aco001878, Aco018591, Aco004214, Aco019236, Aco018547, Aco001332, Aco029190, Aco003081, Aco002757, Aco012853, Aco019482, Aco024788, Aco012060, Aco011027, Aco020601, Aco003146,
Aco020362, Aco015939, Aco003560, Aco004917, Aco025723, Aco010424, Aco001291, Aco005421, Aco011207, Aco019946, Aco017805, Aco015873, Aco023859, Aco006921, Aco024663, Aco012407, Aco004225, Aco020108, Aco029860, Aco024139, Aco012328, Aco014124, Aco025294, Aco013990, Aco001177,
Aco005565, Aco010178, Aco024395, Aco022328, Aco015218, Aco029862, Aco001896, Aco007993, Aco005939, Aco006511, Aco014255, Aco006594, Aco031655, Aco010291, Aco009362, Aco012884, Aco000299, Aco012094, Aco023524, Aco006565, Aco004623, Aco002186, Aco021142, Aco008989, Aco008841,
Aco015606, Aco008152, Aco008999, Aco022297, Aco022454, Aco012852, Aco003318, Aco020737, Aco030344, Aco022957, Aco009962, Aco027583, Aco002087, Aco030380, Aco012944, Aco003860, Aco003157, Aco017944, Aco031856, Aco006369, Aco000369, Aco002435, Aco005298, Aco014651, Aco005117,
Aco011873, Aco027071, Aco014083, Aco028949, Aco004319, Aco000852, Aco028220, Aco014079, Aco030552, Aco001095, Aco005131, Aco023227, Aco020561, Aco027086, Aco002352, Aco013260, Aco015997, Aco013059, Aco024990, Aco019456, Aco017050, Aco007176, Aco019169, Aco023085, Aco020083,
Aco026872, Aco021324, Aco000084, Aco008731, Aco009762, Aco015472, Aco006472, Aco014801, Aco017164, Aco005179, Aco018669, Aco029872, Aco003616, Aco031816, Aco023993, Aco017992, Aco022795, Aco014292, Aco010170, Aco020967, Aco024785, Aco006948, Aco028749, Aco029460, Aco017988,
Aco003960, Aco029813, Aco028039, Aco002535, Aco003075, Aco016140, Aco007852, Aco017183, Aco010745, Aco028264, Aco020073, Aco025417, Aco006855, Aco005208, Aco004845, Aco007166, Aco006514, Aco006544, Aco001007, Aco004849, Aco002119, Aco030687, Aco016711, Aco022088, Aco021335,
Aco014471, Aco001854, Aco001571, Aco017838, Aco030002, Aco023130, Aco022095, Aco017419, Aco007582, Aco015132, Aco030535, Aco011412, Aco012491, Aco019466, Aco017022, Aco007054, Aco021100, Aco015577, Aco031436, Aco027060, Aco020617, Aco026698
